Pyrimidine metabolism - Mixta hanseatica
KEGG pathway mhan00240
Organism: Mixta hanseatica (Prokaryotes > Bacteria > Enterobacteria > Mixta)
Derived from the reference map by orthology, which does not show that the pathway is active here.
Only part of this genome's gene assignments is listed here.
Class: Metabolism > Nucleotide metabolism

De novo pyrimidine biosynthesis, glutamine (+ PRPP) => UMP (module M00051, complete in this genome):
1) L-Glutamine => Carbamoyl phosphate. 2 ATP + L-Glutamine + HCO3- + H2O <=> 2 ADP + Orthophosphate + L-Glutamate + Carbamoyl phosphate (R00575, EC 6.3.5.5). Catalysed by carbamoyl-phosphate synthase large subunit: carB (K6958_03760); carbamoyl-phosphate synthase small subunit: carA (K6958_03755).
2) Carbamoyl phosphate => N-Carbamoyl-L-aspartate. Carbamoyl phosphate + L-Aspartate <=> Orthophosphate + N-Carbamoyl-L-aspartate (R01397, EC 2.1.3.2). Catalysed by aspartate carbamoyltransferase catalytic subunit: pyrB (K6958_02770); aspartate carbamoyltransferase regulatory subunit: pyrI (K6958_02765).
3) N-Carbamoyl-L-aspartate <=> (S)-Dihydroorotate. (S)-Dihydroorotate + H2O <=> N-Carbamoyl-L-aspartate (R01993, EC 3.5.2.3). Catalysed by dihydroorotase: pyrC (K6958_08450), K6958_17765.
4) (S)-Dihydroorotate <=> Orotate. (S)-Dihydroorotate + Quinone <=> Orotate + Hydroquinone (R01868, EC 1.3.5.2). Catalysed by dihydroorotate dehydrogenase: pyrD (K6958_07955).
5) Orotate + 5-Phospho-alpha-D-ribose 1-diphosphate <=> Orotidine 5'-phosphate. Orotidine 5'-phosphate + Diphosphate <=> Orotate + 5-Phospho-alpha-D-ribose 1-diphosphate (R01870, EC 2.4.2.10). Catalysed by orotate phosphoribosyltransferase: pyrE (K6958_19780).
6) Orotidine 5'-phosphate => UMP. Orotidine 5'-phosphate <=> UMP + CO2 (R00965, EC 4.1.1.23). Catalysed by orotidine-5'-phosphate decarboxylase: pyrF (K6958_11150).

Pyrimidine deoxyribonucleotide biosynthesis, UDP => dTTP (module M00938, complete in this genome):
1) UDP => dUDP. dUDP + Thioredoxin disulfide + H2O <=> Thioredoxin + UDP (R02018, EC 1.17.4.1). Catalysed by ribonucleoside-diphosphate reductase alpha chain: nrdA (K6958_13835), nrdE (K6958_15960); ribonucleoside-diphosphate reductase beta chain: nrdB (K6958_13840), nrdF (K6958_15965).
2) dUDP <=> dUTP. ATP + dUDP <=> ADP + dUTP (R02331, EC 2.7.4.6). Catalysed by nucleoside-diphosphate kinase: ndk (K6958_15125).
3) dUTP => dUMP. dUTP + H2O <=> dUMP + Diphosphate (R02100, EC 3.6.1.23). Catalysed by dUTP diphosphatase: dut (K6958_19770).
4) dUMP => dTMP. dUMP + 5,10-Methylenetetrahydrofolate <=> Dihydrofolate + dTMP (R02101, EC 2.1.1.45). Catalysed by thymidylate synthase: thyA (K6958_16610).
5) dTMP => dTDP. ATP + dTMP <=> ADP + dTDP (R02094, EC 2.7.4.9). Catalysed by dTMP kinase: tmk (K6958_08620).
6) dTDP <=> dTTP. ATP + dTDP <=> ADP + dTTP (R02093, EC 2.7.4.6). Catalysed by nucleoside-diphosphate kinase: ndk.

Pyrimidine ribonucleotide biosynthesis, UMP => UDP/UTP,CDP/CTP (module M00052, complete in this genome):
1) UMP <=> UDP. ATP + UMP <=> ADP + UDP (R00158, EC 2.7.4.22). Catalysed by uridylate kinase: pyrH (K6958_04415).
2) UDP <=> UTP. ATP + UDP <=> ADP + UTP (R00156, EC 2.7.4.6). Catalysed by nucleoside-diphosphate kinase: ndk.
3) UTP => CTP. ATP + UTP + Ammonia <=> ADP + Orthophosphate + CTP (R00571, EC 6.3.4.2). Catalysed by CTP synthase: pyrG (K6958_16370). Alternatively: ATP + UTP + L-Glutamine + H2O <=> ADP + Orthophosphate + CTP + L-Glutamate (R00573, EC 6.3.4.2). Catalysed by CTP synthase: pyrG.
4) CTP <=> CDP. ATP + CDP <=> ADP + CTP (R00570, EC 2.7.4.6). Catalysed by nucleoside-diphosphate kinase: ndk.

Pyrimidine degradation, uracil => 3-hydroxypropanoate (module M00939, complete in this genome):
1) Uracil => (Z)-3-Ureidoacrylate peracid. Uracil + Reduced FMN + Oxygen <=> (Z)-3-Ureidoacrylate peracid + FMN (R09936, EC 1.14.99.46). Catalysed by pyrimidine oxygenase: rutA (K6958_08150); flavin reductase: rutF (K6958_08130).
2) (Z)-3-Ureidoacrylate peracid => (Z)-3-Peroxyaminoacrylate. (Z)-3-Ureidoacrylate peracid + H2O <=> (Z)-3-Peroxyaminoacrylate + Carbamate (R09947, EC 3.5.1.110). Catalysed by ureidoacrylate peracid hydrolase: rutB (K6958_08145).
3) (Z)-3-Peroxyaminoacrylate <=> Aminoacrylate (R09982). Catalysed by aminoacrylate peracid reductase: rutC (K6958_08140).
4) Aminoacrylate => 3-Oxopropanoate. Aminoacrylate + H2O <=> 3-Oxopropanoate + Ammonia (R09983, EC 3.5.1.-). Catalysed by aminoacrylate hydrolase: rutD (K6958_08135).
5) 3-Oxopropanoate => 3-Hydroxypropanoate. 3-Hydroxypropanoate + NADP+ <=> 3-Oxopropanoate + NADPH + H+ (R09289, EC 1.1.1.-). Catalysed by 3-hydroxy acid dehydrogenase / malonic semialdehyde reductase: ydfG (K6958_10335).

Deoxyribonucleotide biosynthesis, ADP/GDP/CDP/UDP => dATP/dGTP/dCTP/dUTP (module M00053, complete in this genome):
1) ADP => dADP. dADP + Thioredoxin disulfide + H2O <=> Thioredoxin + ADP (R02017, EC 1.17.4.1). Catalysed by ribonucleoside-diphosphate reductase alpha chain: nrdA, nrdE; ribonucleoside-diphosphate reductase beta chain: nrdB, nrdF.
2) dADP => dATP. ATP + dADP <=> ADP + dATP (R01137, EC 2.7.4.6). Catalysed by nucleoside-diphosphate kinase: ndk.
3) New starting compound: GDP => dGDP. dGDP + Thioredoxin disulfide + H2O <=> GDP + Thioredoxin (R02019, EC 1.17.4.1). Catalysed by ribonucleoside-diphosphate reductase alpha chain: nrdA, nrdE; ribonucleoside-diphosphate reductase beta chain: nrdB, nrdF.
4) dGDP => dGTP. ATP + dGDP <=> ADP + dGTP (R01857, EC 2.7.4.6). Catalysed by nucleoside-diphosphate kinase: ndk.
5) New starting compound: CDP => dCDP. dCDP + Thioredoxin disulfide + H2O <=> Thioredoxin + CDP (R02024, EC 1.17.4.1). Catalysed by ribonucleoside-diphosphate reductase alpha chain: nrdA, nrdE; ribonucleoside-diphosphate reductase beta chain: nrdB, nrdF.
6) dCDP <=> dCTP. ATP + dCDP <=> ADP + dCTP (R02326, EC 2.7.4.6). Catalysed by nucleoside-diphosphate kinase: ndk.
7) New starting compound: UDP => dUDP. Reaction R02018 (nrdA, nrdE, nrdB, nrdF), as in step 1 of module M00938.
8) dUDP <=> dUTP. Reaction R02331 (ndk), as in step 2 of module M00938.

Further reactions:
* 5,6-Dihydrouracil <=> 3-Ureidopropionate. 5,6-Dihydrouracil + H2O <=> 3-Ureidopropionate (R02269, EC 3.5.2.2). Catalysed by dihydropyrimidinase: hydA (K6958_05360).
* (R)-5,6-Dihydrothymine <=> (R)-3-Ureidoisobutyrate. (R)-5,6-Dihydrothymine + H2O <=> (R)-3-Ureidoisobutyrate (R03055, EC 3.5.2.2). Catalysed by dihydropyrimidinase: hydA.
* Uracil => UMP. UMP + Diphosphate <=> Uracil + 5-Phospho-alpha-D-ribose 1-diphosphate (R00966, EC 2.4.2.9). Catalysed by uracil phosphoribosyltransferase: upp (K6958_14925).
* UMP => Uridine. UMP + H2O <=> Uridine + Orthophosphate (R00963, EC 3.1.3.5, 3.1.3.-). Catalysed by 5'/3'-nucleotidase: surE (K6958_16270); pyrimidine 5'-nucleotidase: yjjG (K6958_03310); 5'-nucleotidase / UDP-sugar diphosphatase: ushA (K6958_06120).
* Uridine => UMP. ATP + Uridine <=> ADP + UMP (R00964, EC 2.7.1.48). Catalysed by uridine kinase: udk (K6958_13255).
* UMP => Uracil. UMP + H2O <=> Uracil + D-Ribose 5-phosphate (R12955, EC 3.2.2.10). Catalysed by pyrimidine/purine-5'-nucleotide nucleosidase: ppnN (K6958_16460).
* Uridine => UMP. UTP + Uridine <=> UDP + UMP (R00967). Catalysed by uridine kinase: udk.
* Uridine => UMP. GTP + Uridine <=> GDP + UMP (R00968, EC 2.7.1.48). Catalysed by uridine kinase: udk.
* Uridine => UMP. ITP + Uridine <=> IDP + UMP (R00970). Catalysed by uridine kinase: udk.
* Uridine <=> Uracil. Uridine + Orthophosphate <=> Uracil + alpha-D-Ribose 1-phosphate (R01876, EC 2.4.2.2, 2.4.2.3). Catalysed by uridine phosphorylase: udp (K6958_18990); purine/pyrimidine-nucleoside phosphorylase: ppnP (K6958_05705).
* Uridine => UMP. dGTP + Uridine <=> dGDP + UMP (R01880). Catalysed by uridine kinase: udk.
* Uridine => UMP. dTTP + Uridine <=> dTDP + UMP (R02097). Catalysed by uridine kinase: udk.
* Uridine => UMP. dCTP + Uridine <=> dCDP + UMP (R02327). Catalysed by uridine kinase: udk.
* Uridine => UMP. dUTP + Uridine <=> dUDP + UMP (R02332). Catalysed by uridine kinase: udk.
* dUMP => dUDP. ATP + dUMP <=> ADP + dUDP (R02098, EC 2.7.4.9). Catalysed by dTMP kinase: tmk.
* dUMP => Deoxyuridine. dUMP + H2O <=> Deoxyuridine + Orthophosphate (R02102, EC 3.1.3.5, 3.1.3.89, 3.1.3.-). Catalysed by 5'/3'-nucleotidase: surE; 5'-deoxynucleotidase: yfbR (K6958_13995); pyrimidine 5'-nucleotidase: yjjG; 5'-nucleotidase / UDP-sugar diphosphatase: ushA.
* Deoxyuridine => dUMP. ATP + Deoxyuridine <=> ADP + dUMP (R02099, EC 2.7.1.21). Catalysed by thymidine kinase: tdk (K6958_11370).
* Deoxyuridine <=> Uracil. Deoxyuridine + Orthophosphate <=> Uracil + 2-Deoxy-D-ribose 1-phosphate (R02484, EC 2.4.2.3, 2.4.2.4). Catalysed by uridine phosphorylase: udp; thymidine phosphorylase: deoA (K6958_03545).
* dTMP => Thymidine. dTMP + H2O <=> Thymidine + Orthophosphate (R01569, EC 3.1.3.5, 3.1.3.89, 3.1.3.-). Catalysed by 5'/3'-nucleotidase: surE; 5'-deoxynucleotidase: yfbR; pyrimidine 5'-nucleotidase: yjjG; 5'-nucleotidase / UDP-sugar diphosphatase: ushA.
* Thymidine => dTMP. ATP + Thymidine <=> ADP + dTMP (R01567, EC 2.7.1.21). Catalysed by thymidine kinase: tdk.
* dTMP => Thymine. dTMP + H2O <=> Thymine + 2-Deoxy-D-ribose 1-phosphate (R12956, EC 3.2.2.10). Catalysed by pyrimidine/purine-5'-nucleotide nucleosidase: ppnN.
* Thymidine <=> Thymine + 2-Deoxy-D-ribose 1-phosphate. Thymidine + Orthophosphate <=> Thymine + 2-Deoxy-D-ribose 1-phosphate (R01570, EC 2.4.2.2, 2.4.2.4). Catalysed by thymidine phosphorylase: deoA; purine/pyrimidine-nucleoside phosphorylase: ppnP.
* dTTP => dTMP. dTTP + H2O <=> dTMP + Diphosphate (R11323, EC 3.6.1.9). Catalysed by nucleoside triphosphate diphosphatase: mazG (K6958_16375).
* Ureidoacrylate => Aminoacrylate + Carbamate. Ureidoacrylate + H2O <=> Aminoacrylate + Carbamate (R09980, EC 3.5.1.110). Catalysed by ureidoacrylate peracid hydrolase: rutB.
* UTP => UMP. UTP + H2O <=> UMP + Diphosphate (R00662, EC 3.6.1.9). Catalysed by nucleoside triphosphate diphosphatase: mazG.
* UTP => dUTP. UTP + Formate <=> dUTP + CO2 + H2O (R11635, EC 1.1.98.6). Catalysed by ribonucleoside-triphosphate reductase (formate): nrdD (K6958_02750).
* CTP => CMP. CTP + H2O <=> CMP + Diphosphate (R00515, EC 3.6.1.9). Catalysed by nucleoside triphosphate diphosphatase: mazG.
* CMP => Cytosine. CMP + H2O <=> Cytosine + D-Ribose 5-phosphate (R00510, EC 3.2.2.10). Catalysed by pyrimidine/purine-5'-nucleotide nucleosidase: ppnN.
* Cytosine => Uracil. Cytosine + H2O <=> Uracil + Ammonia (R00974, EC 3.5.4.1). Catalysed by cytosine/creatinine deaminase: K6958_01775.
* Cytosine <=> Cytidine. Cytidine + Orthophosphate <=> Cytosine + alpha-D-Ribose 1-phosphate (R02296, EC 2.4.2.2). Catalysed by purine/pyrimidine-nucleoside phosphorylase: ppnP.
* Cytidine => CMP. ATP + Cytidine <=> ADP + CMP (R00513, EC 2.7.1.48). Catalysed by uridine kinase: udk.
* CMP => Cytidine. CMP + H2O <=> Cytidine + Orthophosphate (R00511, EC 3.1.3.5, 3.1.3.-). Catalysed by 5'/3'-nucleotidase: surE; pyrimidine 5'-nucleotidase: yjjG; 5'-nucleotidase / UDP-sugar diphosphatase: ushA.
* Cytidine => CMP. UTP + Cytidine <=> UDP + CMP (R00516). Catalysed by uridine kinase: udk.
* CMP <=> CDP. ATP + CMP <=> ADP + CDP (R00512, EC 2.7.4.25). Catalysed by CMP/dCMP kinase: cmk (K6958_07820).
* dCMP => Deoxycytidine. dCMP + H2O <=> Deoxycytidine + Orthophosphate (R01664, EC 3.1.3.5, 3.1.3.89, 3.1.3.-). Catalysed by 5'/3'-nucleotidase: surE; 5'-deoxynucleotidase: yfbR; pyrimidine 5'-nucleotidase: yjjG; 5'-nucleotidase / UDP-sugar diphosphatase: ushA.
* dCMP <=> dCDP. ATP + dCMP <=> ADP + dCDP (R01665, EC 2.7.4.25). Catalysed by CMP/dCMP kinase: cmk.
* 2'-Deoxy-5-hydroxymethylcytidine-5'-diphosphate => 2'-Deoxy-5-hydroxymethylcytidine-5'-triphosphate. 2'-Deoxy-5-hydroxymethylcytidine-5'-diphosphate + ATP <=> 2'-Deoxy-5-hydroxymethylcytidine-5'-triphosphate + ADP (R00139, EC 2.7.4.6). Catalysed by nucleoside-diphosphate kinase: ndk.
* Deoxycytidine => Deoxyuridine. Deoxycytidine + H2O <=> Deoxyuridine + Ammonia (R02485, EC 3.5.4.5). Catalysed by cytidine deaminase: cdd (K6958_13415).
* dCTP => dUTP. dCTP + H2O <=> dUTP + Ammonia (R02325, EC 3.5.4.13). Catalysed by dCTP deaminase: dcd (K6958_13250).
* Cytidine => CMP. GTP + Cytidine <=> GDP + CMP (R00517, EC 2.7.1.48). Catalysed by uridine kinase: udk.
* Cytidine => CMP. dATP + Cytidine <=> dADP + CMP (R01548). Catalysed by uridine kinase: udk.
* Cytidine => Uridine. Cytidine + H2O <=> Uridine + Ammonia (R01878, EC 3.5.4.5). Catalysed by cytidine deaminase: cdd.
* Cytidine => CMP. dGTP + Cytidine <=> dGDP + CMP (R02091). Catalysed by uridine kinase: udk.
* Cytidine => CMP. dCTP + Cytidine <=> dCDP + CMP (R02371). Catalysed by uridine kinase: udk.
* Cytidine => CMP. dUTP + Cytidine <=> dUDP + CMP (R02372). Catalysed by uridine kinase: udk.
* CTP => dCTP. CTP + Formate <=> dCTP + CO2 + H2O (R11636, EC 1.1.98.6). Catalysed by ribonucleoside-triphosphate reductase (formate): nrdD.
* 5-Methylcytosine => Thymine. 5-Methylcytosine + H2O <=> Thymine + Ammonia (R01411, EC 3.5.4.1). Catalysed by cytosine/creatinine deaminase: K6958_01775.
* 2',3'-Cyclic UMP => 3'-UMP. 2',3'-Cyclic UMP + H2O <=> 3'-UMP (R03538, EC 3.1.4.16). Catalysed by 2',3'-cyclic-nucleotide 2'-phosphodiesterase / 3'-nucleotidase: K6958_17875.
* 3'-UMP => Uridine. 3'-UMP + H2O <=> Uridine + Orthophosphate (R01877, EC 3.1.3.6). Catalysed by 2',3'-cyclic-nucleotide 2'-phosphodiesterase / 3'-nucleotidase: K6958_17875; 5'/3'-nucleotidase: surE.
* 2',3'-Cyclic CMP => 3'-CMP. 2',3'-Cyclic CMP + H2O <=> 3'-CMP (R03929, EC 3.1.4.16). Catalysed by 2',3'-cyclic-nucleotide 2'-phosphodiesterase / 3'-nucleotidase: K6958_17875.
* 3'-CMP => Cytidine. 3'-CMP + H2O <=> Cytidine + Orthophosphate (R02370, EC 3.1.3.6). Catalysed by 2',3'-cyclic-nucleotide 2'-phosphodiesterase / 3'-nucleotidase: K6958_17875; 5'/3'-nucleotidase: surE.

Modules complete in this genome:
* De novo pyrimidine biosynthesis, glutamine (+ PRPP) => UMP (M00051)
* Pyrimidine ribonucleotide biosynthesis, UMP => UDP/UTP,CDP/CTP (M00052)
* Deoxyribonucleotide biosynthesis, ADP/GDP/CDP/UDP => dATP/dGTP/dCTP/dUTP (M00053)
* Pyrimidine deoxyribonucleotide biosynthesis, UDP => dTTP (M00938)
* Pyrimidine degradation, uracil => 3-hydroxypropanoate (M00939)
